One subsystem of AGORA2 Helicobacter hepaticus ATCC 51449, a genome-scale metabolic model of Helicobacter hepaticus ATCC 51449, version 2.01: 109 reactions and 8 genes.
Reactions are grouped by the subsystem they have in other AGORA2 strains.

1. 2-methylpropionyl-ACPmalonyl-[acyl-carrier-protein] C-acyltransferase (decarboxylating), EC 2.3.1.41
   2-methylpropionyl-ACP,isobutyryl-ACP + H+ + Malonyl-[acyl-carrier protein] -> 4-methyl-3-oxo-pentanoyl-ACP + acyl carrier protein + CO2  (cytoplasm)
   Genes: HH_RS03380 and HH_RS03605

2. 4-methyl-3-oxo-pentanoyl-ACPNADP+ oxidoreductase, EC 1.1.1.100
   4-methyl-3-oxo-pentanoyl-ACP + H+ + NADPH <-> 4-methyl-3-hydroxy-pentanoyl-ACP + NADP+  (cytoplasm)
   Genes: HH_RS00470 or HH_RS07860 or HH_RS03620

3. 3-methylbutanoyl-ACPmalonyl-[acyl-carrier-protein] C-acyltransferase (decarboxylating), EC 2.3.1.41
   3-methylbutanoyl-ACP,isovaleryl-ACP + H+ + Malonyl-[acyl-carrier protein] -> 5-methyl-3-oxo-hexanoyl-ACP + acyl carrier protein + CO2  (cytoplasm)
   Genes: HH_RS03380 and HH_RS03605

4. 5-methyl-3-oxo-hexanoyl-ACPNADP+ oxidoreductase, EC 1.1.1.100
   5-methyl-3-oxo-hexanoyl-ACP + H+ + NADPH <-> 5-methyl-3-hydroxy-hexanoyl-ACP + NADP+  (cytoplasm)
   Genes: HH_RS00470 or HH_RS07860 or HH_RS03620

5. 5-methyl-3-hydroxy-hexanoyl-ACP hydro-lyase, EC 4.2.1.59
   5-methyl-3-hydroxy-hexanoyl-ACP -> 5-methyl-trans-hex-2-enoyl-ACP + H2O  (cytoplasm)

6. 5-methyl-trans-hex-2-enoyl-ACPNAD+ oxidoreductase (A-specific), EC 1.3.1.9
   5-methyl-trans-hex-2-enoyl-ACP + H+ + NADH -> 5-methyl-hexanoyl-ACP + NAD+  (cytoplasm)
   Genes: HH_RS06345

7. 5-methyl-hexanoyl-ACPmalonyl-[acyl-carrier-protein] C-acyltransferase (decarboxylating), EC 2.3.1.41
   5-methyl-hexanoyl-ACP + H+ + Malonyl-[acyl-carrier protein] -> 7-methyl-3-oxo-octanoyl-ACP + acyl carrier protein + CO2  (cytoplasm)
   Genes: HH_RS03380 and HH_RS03605

8. 7-methyl-3-oxo-octanoyl-ACPNADP+ oxidoreductase, EC 1.1.1.100
   7-methyl-3-oxo-octanoyl-ACP + H+ + NADPH <-> 7-methyl-3-hydroxy-octanoyl-ACP + NADP+  (cytoplasm)
   Genes: HH_RS00470 or HH_RS07860 or HH_RS03620

9. 7-methyl-3-hydroxy-octanoyl-ACP hydro-lyase, EC 4.2.1.59
   7-methyl-3-hydroxy-octanoyl-ACP -> 7-methyl-trans-oct-2-enoyl-ACP + H2O  (cytoplasm)

10. 7-methyl-trans-oct-2-enoyl-ACPNAD+ oxidoreductase (A-specific), EC 1.3.1.9
   7-methyl-trans-oct-2-enoyl-ACP + H+ + NADH -> 7-methyl-octanoyl-ACP + NAD+  (cytoplasm)
   Genes: HH_RS06345

11. 7-methyl-octanoyl-ACPmalonyl-[acyl-carrier-protein] C-acyltransferase (decarboxylating), EC 2.3.1.41
   7-methyl-octanoyl-ACP + H+ + Malonyl-[acyl-carrier protein] -> 9-methyl-3-oxo-decanoyl-ACP + acyl carrier protein + CO2  (cytoplasm)
   Genes: HH_RS03380 and HH_RS03605

12. 9-methyl-3-oxo-decanoyl-ACPNADP+ oxidoreductase, EC 1.1.1.100
   9-methyl-3-oxo-decanoyl-ACP + H+ + NADPH <-> 9-methyl-3-hydroxy-decanoyl-ACP + NADP+  (cytoplasm)
   Genes: HH_RS03620 or HH_RS00470 or HH_RS07860

13. 9-methyl-3-hydroxy-decanoyl-ACP hydro-lyase, EC 4.2.1.59
   9-methyl-3-hydroxy-decanoyl-ACP -> 9-methyl-trans-dec-2-enoyl-ACP + H2O  (cytoplasm)

14. 9-methyl-trans-dec-2-enoyl-ACPNAD+ oxidoreductase (A-specific), EC 1.3.1.9
   9-methyl-trans-dec-2-enoyl-ACP + H+ + NADH -> 9-methyl-decanoyl-ACP + NAD+  (cytoplasm)
   Genes: HH_RS06345

15. 9-methyl-decanoyl-ACPmalonyl-[acyl-carrier-protein] C-acyltransferase (decarboxylating), EC 2.3.1.41
   9-methyl-decanoyl-ACP + H+ + Malonyl-[acyl-carrier protein] -> 11-methyl-3-oxo-dodecanoyl-ACP + acyl carrier protein + CO2  (cytoplasm)
   Genes: HH_RS03605 and HH_RS03380

16. 11-methyl-3-oxo-dodecanoyl-ACPNADP+ oxidoreductase, EC 1.1.1.100
   11-methyl-3-oxo-dodecanoyl-ACP + H+ + NADPH <-> 11-methyl-3-hydroxy-dodecanoyl-ACP + NADP+  (cytoplasm)
   Genes: HH_RS03620 or HH_RS00470 or HH_RS07860

17. 11-methyl-3-hydroxy-dodecanoyl-ACP hydro-lyase, EC 4.2.1.59
   11-methyl-3-hydroxy-dodecanoyl-ACP -> 11-methyl-trans-dodec-2-enoyl-ACP + H2O  (cytoplasm)

18. 11-methyl-trans-dodec-2-enoyl-ACPNAD+ oxidoreductase (A-specific), EC 1.3.1.9
   11-methyl-trans-dodec-2-enoyl-ACP + H+ + NADH -> 11-methyl-dodecanoyl-ACP + NAD+  (cytoplasm)
   Genes: HH_RS06345

19. 11-methyl-dodecanoyl-ACPmalonyl-[acyl-carrier-protein] C-acyltransferase (decarboxylating), EC 2.3.1.41
   11-methyl-dodecanoyl-ACP + H+ + Malonyl-[acyl-carrier protein] -> 13-methyl-3-oxo-tetra-decanoyl-ACP + acyl carrier protein + CO2  (cytoplasm)
   Genes: HH_RS03605 and HH_RS03380

20. 13-methyl-3-oxo-tetra-decanoyl-ACPNADP+ oxidoreductase, EC 1.1.1.100
   13-methyl-3-oxo-tetra-decanoyl-ACP + H+ + NADPH <-> 13-methyl-3-hydroxy-tetra-decanoyl-ACP + NADP+  (cytoplasm)
   Genes: HH_RS00470 or HH_RS07860 or HH_RS03620

21. 13-methyl-3-hydroxy-tetra-decanoyl-ACP hydro-lyase, EC 4.2.1.59
   13-methyl-3-hydroxy-tetra-decanoyl-ACP -> 13-methyl-trans-tetra-dec-2-enoyl-ACP + H2O  (cytoplasm)

22. 13-methyl-trans-tetra-dec-2-enoyl-ACPNAD+ oxidoreductase (A-specific), EC 1.3.1.9
   13-methyl-trans-tetra-dec-2-enoyl-ACP + H+ + NADH -> 13-methyl-tetra-decanoyl-ACP + NAD+  (cytoplasm)
   Genes: HH_RS06345

23. 13-methyl-tetra-decanoyl-ACPmalonyl-[acyl-carrier-protein] C-acyltransferase (decarboxylating), EC 2.3.1.41
   13-methyl-tetra-decanoyl-ACP + H+ + Malonyl-[acyl-carrier protein] -> 15-methyl-3-oxo-hexa-decanoyl-ACP + acyl carrier protein + CO2  (cytoplasm)
   Genes: HH_RS03380 and HH_RS03605

24. 15-methyl-3-oxo-hexa-decanoyl-ACPNADP+ oxidoreductase, EC 1.1.1.100
   15-methyl-3-oxo-hexa-decanoyl-ACP + H+ + NADPH <-> 15-methyl-3-hydroxy-hexa-decanoyl-ACP + NADP+  (cytoplasm)
   Genes: HH_RS00470 or HH_RS07860 or HH_RS03620

25. 15-methyl-3-hydroxy-hexa-decanoyl-ACP hydro-lyase, EC 4.2.1.59
   15-methyl-3-hydroxy-hexa-decanoyl-ACP -> 15-methyl-trans-hexa-dec-2-enoyl-ACP + H2O  (cytoplasm)

26. 15-methyl-trans-hexa-dec-2-enoyl-ACPNAD+ oxidoreductase (A-specific), EC 1.3.1.9
   15-methyl-trans-hexa-dec-2-enoyl-ACP + H+ + NADH -> 15-methyl-hexa-decanoyl-ACP + NAD+  (cytoplasm)
   Genes: HH_RS06345

27. 4-methyl-3-oxo-hexanoyl-ACPmalonyl-[acyl-carrier-protein] C-acyltransferase (decarboxylating), EC 2.3.1.41
   2-methylbutanoyl-ACP,2-methylbutyryl-ACP + H+ + Malonyl-[acyl-carrier protein] -> 4-methyl-3-oxo-hexanoyl-ACP + acyl carrier protein + CO2  (cytoplasm)
   Genes: HH_RS03380 and HH_RS03605

28. 4-methyl-3-oxo-hexanoyl-ACPNADP+ oxidoreductase, EC 1.1.1.100
   4-methyl-3-oxo-hexanoyl-ACP + H+ + NADPH <-> 4-methyl-3-hydroxy-hexanoyl-ACP + NADP+  (cytoplasm)
   Genes: HH_RS07860 or HH_RS00470 or HH_RS03620

29. 4-methyl-3-hydroxy-hexanoyl-ACP hydro-lyase, EC 4.2.1.59
   4-methyl-3-hydroxy-hexanoyl-ACP -> 4-methyl-trans-hex-2-enoyl-ACP + H2O  (cytoplasm)

30. 4-methyl-trans-hex-2-enoyl-ACPNAD+ oxidoreductase (A-specific), EC 1.3.1.9
   4-methyl-trans-hex-2-enoyl-ACP + H+ + NADH -> 4-methyl-hexanoyl-ACP + NAD+  (cytoplasm)
   Genes: HH_RS06345

31. 4-methyl-hexanoyl-ACPmalonyl-[acyl-carrier-protein] C-acyltransferase (decarboxylating), EC 2.3.1.41
   4-methyl-hexanoyl-ACP + H+ + Malonyl-[acyl-carrier protein] -> 6-methyl-3-oxo-octanoyl-ACP + acyl carrier protein + CO2  (cytoplasm)
   Genes: HH_RS03380 and HH_RS03605

32. 6-methyl-3-oxo-octanoyl-ACPNADP+ oxidoreductase, EC 1.1.1.100
   6-methyl-3-oxo-octanoyl-ACP + H+ + NADPH <-> 6-methyl-3-hydroxy-octanoyl-ACP + NADP+  (cytoplasm)
   Genes: HH_RS03620 or HH_RS07860 or HH_RS00470

33. 6-methyl-3-hydroxy-octanoyl-ACP hydro-lyase, EC 4.2.1.59
   6-methyl-3-hydroxy-octanoyl-ACP -> 6-methyl-trans-oct-2-enoyl-ACP + H2O  (cytoplasm)

34. 6-methyl-trans-oct-2-enoyl-ACPNAD+ oxidoreductase (A-specific), EC 1.3.1.9
   6-methyl-trans-oct-2-enoyl-ACP + H+ + NADH -> 6-methyl-octanoyl-ACP + NAD+  (cytoplasm)
   Genes: HH_RS06345

35. 6-methyl-octanoyl-ACPmalonyl-[acyl-carrier-protein] C-acyltransferase (decarboxylating), EC 2.3.1.41
   6-methyl-octanoyl-ACP + H+ + Malonyl-[acyl-carrier protein] -> 8-methyl-3-oxo-decanoyl-ACP + acyl carrier protein + CO2  (cytoplasm)
   Genes: HH_RS03380 and HH_RS03605

36. 8-methyl-3-oxo-decanoyl-ACPNADP+ oxidoreductase, EC 1.1.1.100
   8-methyl-3-oxo-decanoyl-ACP + H+ + NADPH <-> 8-methyl-3-hydroxy-decanoyl-ACP + NADP+  (cytoplasm)
   Genes: HH_RS07860 or HH_RS00470 or HH_RS03620

37. 8-methyl-3-hydroxy-decanoyl-ACP hydro-lyase, EC 4.2.1.59
   8-methyl-3-hydroxy-decanoyl-ACP -> 8-methyl-trans-dec-2-enoyl-ACP + H2O  (cytoplasm)

38. 8-methyl-trans-dec-2-enoyl-ACPNAD+ oxidoreductase (A-specific), EC 1.3.1.9
   8-methyl-trans-dec-2-enoyl-ACP + H+ + NADH -> 8-methyl-decanoyl-ACP + NAD+  (cytoplasm)
   Genes: HH_RS06345

39. 8-methyl-decanoyl-ACPmalonyl-[acyl-carrier-protein] C-acyltransferase (decarboxylating), EC 2.3.1.41
   8-methyl-decanoyl-ACP + H+ + Malonyl-[acyl-carrier protein] -> 10-methyl-3-oxo-dodecanoyl-ACP + acyl carrier protein + CO2  (cytoplasm)
   Genes: HH_RS03605 and HH_RS03380

40. 10-methyl-3-oxo-dodecanoyl-ACPNADP+ oxidoreductase, EC 1.1.1.100
   10-methyl-3-oxo-dodecanoyl-ACP + H+ + NADPH <-> 10-methyl-3-hydroxy-dodecanoyl-ACP + NADP+  (cytoplasm)
   Genes: HH_RS00470 or HH_RS07860 or HH_RS03620

41. 10-methyl-3-hydroxy-dodecanoyl-ACP hydro-lyase, EC 4.2.1.59
   10-methyl-3-hydroxy-dodecanoyl-ACP -> 10-methyl-trans-dodec-2-enoyl-ACP + H2O  (cytoplasm)

42. 10-methyl-trans-dodec-2-enoyl-ACPNAD+ oxidoreductase (A-specific), EC 1.3.1.9
   10-methyl-trans-dodec-2-enoyl-ACP + H+ + NADH -> 10-methyl-dodecanoyl-ACP + NAD+  (cytoplasm)
   Genes: HH_RS06345

43. 10-methyl-dodecanoyl-ACPmalonyl-[acyl-carrier-protein] C-acyltransferase (decarboxylating), EC 2.3.1.41
   10-methyl-dodecanoyl-ACP + H+ + Malonyl-[acyl-carrier protein] -> 12-methyl-3-oxo-tetra-decanoyl-ACP + acyl carrier protein + CO2  (cytoplasm)
   Genes: HH_RS03380 and HH_RS03605

44. 12-methyl-3-oxo-tetra-decanoyl-ACPNADP+ oxidoreductase, EC 1.1.1.100
   12-methyl-3-oxo-tetra-decanoyl-ACP + H+ + NADPH <-> 12-methyl-3-hydroxy-tetra-decanoyl-ACP + NADP+  (cytoplasm)
   Genes: HH_RS03620 or HH_RS07860 or HH_RS00470

45. 12-methyl-3-hydroxy-tetra-decanoyl-ACP hydro-lyase, EC 4.2.1.59
   12-methyl-3-hydroxy-tetra-decanoyl-ACP -> 12-methyl-trans-tetra-dec-2-enoyl-ACP + H2O  (cytoplasm)

46. 12-methyl-trans-tetra-dec-2-enoyl-ACPNAD+ oxidoreductase (A-specific), EC 1.3.1.9
   12-methyl-trans-tetra-dec-2-enoyl-ACP + H+ + NADH -> 12-methyl-tetra-decanoyl-ACP + NAD+  (cytoplasm)
   Genes: HH_RS06345

47. 12-methyl-tetra-decanoyl-ACPmalonyl-[acyl-carrier-protein] C-acyltransferase (decarboxylating), EC 2.3.1.41
   12-methyl-tetra-decanoyl-ACP + H+ + Malonyl-[acyl-carrier protein] -> 14-methyl-3-oxo-hexa-decanoyl-ACP + acyl carrier protein + CO2  (cytoplasm)
   Genes: HH_RS03380 and HH_RS03605

48. 14-methyl-3-oxo-hexa-decanoyl-ACPNADP+ oxidoreductase, EC 1.1.1.100
   14-methyl-3-oxo-hexa-decanoyl-ACP + H+ + NADPH <-> 14-methyl-3-hydroxy-hexa-decanoyl-ACP + NADP+  (cytoplasm)
   Genes: HH_RS03620 or HH_RS07860 or HH_RS00470

49. 14-methyl-3-hydroxy-hexa-decanoyl-ACP hydro-lyase, EC 4.2.1.59
   14-methyl-3-hydroxy-hexa-decanoyl-ACP -> 14-methyl-trans-hexa-dec-2-enoyl-ACP + H2O  (cytoplasm)

50. 14-methyl-trans-hexa-dec-2-enoyl-ACPNAD+ oxidoreductase (A-specific), EC 1.3.1.9
   14-methyl-trans-hexa-dec-2-enoyl-ACP + H+ + NADH -> 14-methyl-hexa-decanoyl-ACP + NAD+  (cytoplasm)
   Genes: HH_RS06345

51. 10-methyl-trans-undec-2-enoyl-ACPNAD+ oxidoreductase (A-specific), EC 1.3.1.9
   10-methyl-trans-undec-2-enoyl-ACP + H+ + NADH -> 10-methyl-undecanoyl-ACP + NAD+  (cytoplasm)
   Genes: HH_RS06345

52. 10-methyl-undecanoyl-ACPmalonyl-[acyl-carrier-protein] C-acyltransferase (decarboxylating), EC 2.3.1.41
   10-methyl-undecanoyl-ACP + H+ + Malonyl-[acyl-carrier protein] -> 12-methyl-3-oxo-tridecanoyl-ACP + acyl carrier protein + CO2  (cytoplasm)
   Genes: HH_RS03605 and HH_RS03380

53. 12-methyl-3-oxo-tridecanoyl-ACPNADP+ oxidoreductase, EC 1.1.1.100
   12-methyl-3-oxo-tridecanoyl-ACP + H+ + NADPH <-> 12-methyl-3-hydroxy-tridecanoyl-ACP + NADP+  (cytoplasm)
   Genes: HH_RS03620 or HH_RS07860 or HH_RS00470

54. 12-methyl-trans-tridec-2-enoyl-ACPNAD+ oxidoreductase (A-specific), EC 1.3.1.9
   12-methyl-trans-tridec-2-enoyl-ACP + H+ + NADH -> 12-methyl-tridecanoyl-ACP + NAD+  (cytoplasm)
   Genes: HH_RS06345

55. 12-methyl-tridecanoyl-ACPmalonyl-[acyl-carrier-protein] C-acyltransferase (decarboxylating), EC 2.3.1.41
   12-methyl-tridecanoyl-ACP + H+ + Malonyl-[acyl-carrier protein] -> 14-methyl-3-oxo-pentadecanoyl-ACP + acyl carrier protein + CO2  (cytoplasm)
   Genes: HH_RS03380 and HH_RS03605

56. 14-methyl-3-oxo-pentadecanoyl-ACPNADP+ oxidoreductase, EC 1.1.1.100
   14-methyl-3-oxo-pentadecanoyl-ACP + H+ + NADPH <-> 14-methyl-3-hydroxy-pentadecanoyl-ACP + NADP+  (cytoplasm)
   Genes: HH_RS03620 or HH_RS00470 or HH_RS07860

57. 14-methyl-trans-pentadec-2-enoyl-ACPNAD+ oxidoreductase (A-specific), EC 1.3.1.9
   14-methyl-trans-pentadec-2-enoyl-ACP + H+ + NADH -> 14-methyl-pentadecanoyl-ACP + NAD+  (cytoplasm)
   Genes: HH_RS06345

58. 4-methyl-trans-pent-2-enoyl-ACPNAD+ oxidoreductase (A-specific), EC 1.3.1.9
   4-methyl-trans-pent-2-enoyl-ACP + H+ + NADH -> 4-methyl-pentanoyl-ACP + NAD+  (cytoplasm)
   Genes: HH_RS06345

59. 4-methyl-pentanoyl-ACPmalonyl-[acyl-carrier-protein] C-acyltransferase (decarboxylating), EC 2.3.1.41
   4-methyl-pentanoyl-ACP + H+ + Malonyl-[acyl-carrier protein] -> 6-methyl-3-oxo-heptanoyl-ACP + acyl carrier protein + CO2  (cytoplasm)
   Genes: HH_RS03380 and HH_RS03605

60. 6-methyl-3-oxo-heptanoyl-ACPNADP+ oxidoreductase, EC 1.1.1.100
   6-methyl-3-oxo-heptanoyl-ACP + H+ + NADPH <-> 6-methyl-3-hydroxy-heptanoyl-ACP + NADP+  (cytoplasm)
   Genes: HH_RS03620 or HH_RS00470 or HH_RS07860

61. 6-methyl-trans-hept-2-enoyl-ACPNAD+ oxidoreductase (A-specific), EC 1.3.1.9
   6-methyl-trans-hept-2-enoyl-ACP + H+ + NADH -> 6-methyl-heptanoyl-ACP + NAD+  (cytoplasm)
   Genes: HH_RS06345

62. 6-methyl-heptanoyl-ACPmalonyl-[acyl-carrier-protein] C-acyltransferase (decarboxylating), EC 2.3.1.41
   6-methyl-heptanoyl-ACP + H+ + Malonyl-[acyl-carrier protein] -> 8-methyl-3-oxo-nonanoyl-ACP + acyl carrier protein + CO2  (cytoplasm)
   Genes: HH_RS03380 and HH_RS03605

63. 8-methyl-3-oxo-nonanoyl-ACPNADP+ oxidoreductase, EC 1.1.1.100
   8-methyl-3-oxo-nonanoyl-ACP + H+ + NADPH <-> 8-methyl-3-hydroxy-nonanoyl-ACP + NADP+  (cytoplasm)
   Genes: HH_RS07860 or HH_RS00470 or HH_RS03620

64. 8-methyl-trans-non-2-enoyl-ACPNAD+ oxidoreductase (A-specific), EC 1.3.1.9
   8-methyl-trans-non-2-enoyl-ACP + H+ + NADH -> 8-methyl-nonanoyl-ACP + NAD+  (cytoplasm)
   Genes: HH_RS06345

65. 8-methyl-nonanoyl-ACPmalonyl-[acyl-carrier-protein] C-acyltransferase (decarboxylating), EC 2.3.1.41
   8-methyl-nonanoyl-ACP + H+ + Malonyl-[acyl-carrier protein] -> 10-methyl-3-oxo-undecanoyl-ACP + acyl carrier protein + CO2  (cytoplasm)
   Genes: HH_RS03605 and HH_RS03380

66. 10-methyl-3-oxo-undecanoyl-ACPNADP+ oxidoreductase, EC 1.1.1.100
   10-methyl-3-oxo-undecanoyl-ACP + H+ + NADPH <-> 10-methyl-3-hydroxy-undecanoyl-ACP + NADP+  (cytoplasm)
   Genes: HH_RS03620 or HH_RS00470 or HH_RS07860

67. Fatty-Acid- Coenzyme A Ligase (Tetradecanoate), EC 6.2.1.3
   ATP + CoA + tetradecanoate (n-C14:0) -> AMP + Diphosphate + Tetradecanoyl-CoA (n-C14:0CoA)  (cytoplasm)
   Genes: HH_RS00465 or HH_RS00460

68. C160 Fatty Acid Activation, EC 6.2.1.3
   ATP + CoA + Hexadecanoate (n-C16:0) -> AMP + Palmitoyl-CoA (n-C16:0CoA) + Diphosphate  (cytoplasm)
   Genes: HH_RS00465 or HH_RS00460

69. Fatty-Acid- Coenzyme A Ligase (Hexadecenoate)
   ATP + CoA + Hexadecenoate (n-C16:1) <-> AMP + Hexadecenoyl-CoA (n-C16:1CoA) + Diphosphate  (cytoplasm)
   Genes: HH_RS00460 or HH_RS00465

70. C180 Fatty Acid Activation, EC 6.2.1.3
   ATP + CoA + octadecanoate (n-C18:0) -> AMP + Diphosphate + Stearoyl-CoA (n-C18:0CoA)  (cytoplasm)
   Genes: HH_RS00465 or HH_RS00460

71. C181 Fatty Acid Activation, EC 6.2.1.3
   ATP + CoA + octadecenoate (n-C18:1) -> AMP + Octadecenoyl-CoA (n-C18:1CoA) + Diphosphate  (cytoplasm)
   Genes: HH_RS00465 or HH_RS00460

72. fatty-acid--CoA ligase (ANTEISO15), EC 6.2.1.3
   ATP + CoA + Fatty acid (Anteiso-C15:0) <-> fa4coa,Anteiso-C15:0 CoA Anteisopentadecanoyl-CoA + AMP + Diphosphate  (cytoplasm)
   Genes: HH_RS00465 or HH_RS00460

73. fatty-acid--CoA ligase (ANTEISO17), EC 6.2.1.3
   ATP + CoA + Fatty acid (Anteiso-C17:0) <-> fa12coa,Anteiso-C17:0 CoA Anteisoheptadecanoyl-CoA + AMP + Diphosphate  (cytoplasm)
   Genes: HH_RS00460 or HH_RS00465

74. fatty-acid--CoA ligase (ISO14), EC 6.2.1.3
   ATP + CoA + Fatty acid (Iso-C14:0) <-> AMP + fa1coa,Iso-C14:0 CoA Isotetradecanoyl-CoA + Diphosphate  (cytoplasm)
   Genes: HH_RS00465 or HH_RS00460

75. fatty-acid--CoA ligase (ISO15), EC 6.2.1.3
   ATP + CoA + Fatty acid (Iso-C15:0) <-> AMP + fa3coa,Iso-C15:0 CoA Isopentadecanoyl-CoA + Diphosphate  (cytoplasm)
   Genes: HH_RS00460 or HH_RS00465

76. fatty-acid--CoA ligase (ISO16), EC 6.2.1.3
   ATP + CoA + Fatty acid (iso-C16:0) <-> AMP + fa6coa,Iso-C16:0 CoA Isohexadecanoyl-CoA + Diphosphate  (cytoplasm)
   Genes: HH_RS00460 or HH_RS00465

77. fatty-acid--CoA ligase (ISO17), EC 6.2.1.3
   ATP + CoA + Fatty acid (Iso-C17:0) <-> AMP + fa11coa, Iso-C17:0 CoA Isoheptadecanoyl-CoA + Diphosphate  (cytoplasm)
   Genes: HH_RS00460 or HH_RS00465

78. beta-ketoacyl-ACP synthase, EC 2.3.1.41
   Acetyl-ACP + H+ + Malonyl-[acyl-carrier protein] -> acyl carrier protein + Acetoacetyl-ACP + CO2  (cytoplasm)
   Genes: HH_RS03380 and HH_RS03605

79. 3-oxoacyl-[acyl-carrier-protein] reductase (n-C4:0), EC 1.1.1.100
   Acetoacetyl-ACP + H+ + NADPH <-> (3R)-3-Hydroxyacyl-[acyl-carrier protein] + NADP+  (cytoplasm)
   Genes: HH_RS07860 or HH_RS00470 or HH_RS03620

80. 3-hydroxyacyl-[acyl-carrier-protein] dehydratase (n-C4:0), EC 4.2.1.59
   (3R)-3-Hydroxyacyl-[acyl-carrier protein] -> But-2-enoyl-[acyl-carrier protein] + H2O  (cytoplasm)

81. enoyl-[acyl-carrier-protein] reductase (NADH) (n-C4:0), EC 1.3.1.9
   But-2-enoyl-[acyl-carrier protein] + H+ + NADH -> Butyryl-ACP (n-C4:0ACP) + NAD+  (cytoplasm)
   Genes: HH_RS06345

82. 3-oxoacyl-[acyl-carrier-protein] synthase (n-C6:0), EC 2.3.1.41
   Butyryl-ACP (n-C4:0ACP) + H+ + Malonyl-[acyl-carrier protein] -> 3-Oxohexanoyl-[acyl-carrier protein] + acyl carrier protein + CO2  (cytoplasm)
   Genes: HH_RS03380 and HH_RS03605

83. 3-oxoacyl-[acyl-carrier-protein] reductase (n-C6:0), EC 1.1.1.100
   3-Oxohexanoyl-[acyl-carrier protein] + H+ + NADPH <-> (R)-3-Hydroxyhexanoyl-[acyl-carrier protein] + NADP+  (cytoplasm)
   Genes: HH_RS03620 or HH_RS07860 or HH_RS00470

84. 3-hydroxyacyl-[acyl-carrier-protein] dehydratase (n-C6:0), EC 4.2.1.59
   (R)-3-Hydroxyhexanoyl-[acyl-carrier protein] -> H2O + trans-Hex-2-enoyl-[acyl-carrier protein]  (cytoplasm)

85. enoyl-[acyl-carrier-protein] reductase (NADH) (n-C6:0), EC 1.3.1.9
   H+ + NADH + trans-Hex-2-enoyl-[acyl-carrier protein] -> Hexanoyl-ACP (n-C6:0ACP) + NAD+  (cytoplasm)
   Genes: HH_RS06345

86. 3-oxoacyl-[acyl-carrier-protein] synthase (n-C8:0), EC 2.3.1.41
   H+ + Hexanoyl-ACP (n-C6:0ACP) + Malonyl-[acyl-carrier protein] -> 3-Oxooctanoyl-[acyl-carrier protein] + acyl carrier protein + CO2  (cytoplasm)
   Genes: HH_RS03605 and HH_RS03380

87. 3-oxoacyl-[acyl-carrier-protein] reductase (n-C8:0), EC 1.1.1.100
   3-Oxooctanoyl-[acyl-carrier protein] + H+ + NADPH <-> (R)-3-Hydroxyoctanoyl-[acyl-carrier protein] + NADP+  (cytoplasm)
   Genes: HH_RS03620 or HH_RS07860 or HH_RS00470

88. 3-hydroxyacyl-[acyl-carrier-protein] dehydratase (n-C8:0), EC 4.2.1.59
   (R)-3-Hydroxyoctanoyl-[acyl-carrier protein] -> H2O + trans-Oct-2-enoyl-[acyl-carrier protein]  (cytoplasm)

89. enoyl-[acyl-carrier-protein] reductase (NADH) (n-C8:0), EC 1.3.1.9
   H+ + NADH + trans-Oct-2-enoyl-[acyl-carrier protein] -> NAD+ + Octanoyl-ACP (n-C8:0ACP)  (cytoplasm)
   Genes: HH_RS06345

90. 3-oxoacyl-[acyl-carrier-protein] synthase (n-C10:0), EC 2.3.1.41
   H+ + Malonyl-[acyl-carrier protein] + Octanoyl-ACP (n-C8:0ACP) -> 3-Oxodecanoyl-[acyl-carrier protein] + acyl carrier protein + CO2  (cytoplasm)
   Genes: HH_RS03605 and HH_RS03380

91. 3-oxoacyl-[acyl-carrier-protein] reductase (n-C10:0), EC 1.1.1.100
   3-Oxodecanoyl-[acyl-carrier protein] + H+ + NADPH <-> (R)-3-Hydroxydecanoyl-[acyl-carrier protein] + NADP+  (cytoplasm)
   Genes: HH_RS03620 or HH_RS00470 or HH_RS07860

92. 3-hydroxyacyl-[acyl-carrier-protein] dehydratase (n-C10:0), EC 4.2.1.59
   (R)-3-Hydroxydecanoyl-[acyl-carrier protein] -> H2O + trans-Dec-2-enoyl-[acyl-carrier protein]  (cytoplasm)

93. enoyl-[acyl-carrier-protein] reductase (NADH) (n-C10:0), EC 1.3.1.9
   H+ + NADH + trans-Dec-2-enoyl-[acyl-carrier protein] -> Decanoyl-ACP (n-C10:0ACP) + NAD+  (cytoplasm)
   Genes: HH_RS06345

94. 3-oxoacyl-[acyl-carrier-protein] synthase (n-C12:0), EC 2.3.1.41
   Decanoyl-ACP (n-C10:0ACP) + H+ + Malonyl-[acyl-carrier protein] -> 3-Oxododecanoyl-[acyl-carrier protein] + acyl carrier protein + CO2  (cytoplasm)
   Genes: HH_RS03380 and HH_RS03605

95. 3-oxoacyl-[acyl-carrier-protein] reductase (n-C12:0), EC 1.1.1.100
   3-Oxododecanoyl-[acyl-carrier protein] + H+ + NADPH <-> (R)-3-Hydroxydodecanoyl-[acyl-carrier protein] + NADP+  (cytoplasm)
   Genes: HH_RS03620 or HH_RS00470 or HH_RS07860

96. 3-hydroxyacyl-[acyl-carrier-protein] dehydratase (n-C12:0), EC 4.2.1.59
   (R)-3-Hydroxydodecanoyl-[acyl-carrier protein] -> H2O + trans-Dodec-2-enoyl-[acyl-carrier protein]  (cytoplasm)

97. enoyl-[acyl-carrier-protein] reductase (NADH) (n-C12:0), EC 1.3.1.9
   H+ + NADH + trans-Dodec-2-enoyl-[acyl-carrier protein] -> Dodecanoyl-ACP (n-C12:0ACP) + NAD+  (cytoplasm)
   Genes: HH_RS06345

98. 3-oxoacyl-[acyl-carrier-protein] synthase (n-C14:0), EC 2.3.1.41
   Dodecanoyl-ACP (n-C12:0ACP) + H+ + Malonyl-[acyl-carrier protein] -> 3-Oxotetradecanoyl-[acyl-carrier protein] + acyl carrier protein + CO2  (cytoplasm)
   Genes: HH_RS03380 and HH_RS03605

99. 3-oxoacyl-[acyl-carrier-protein] reductase (n-C14:0), EC 1.1.1.100
   3-Oxotetradecanoyl-[acyl-carrier protein] + H+ + NADPH <-> (R)-3-Hydroxytetradecanoyl-[acyl-carrier protein] + NADP+  (cytoplasm)
   Genes: HH_RS03620 or HH_RS00470 or HH_RS07860

100. 3-hydroxyacyl-[acyl-carrier-protein] dehydratase (n-C14:0), EC 4.2.1.59
   (R)-3-Hydroxytetradecanoyl-[acyl-carrier protein] -> H2O + trans-Tetradec-2-enoyl-[acyl-carrier protein]  (cytoplasm)

101. enoyl-[acyl-carrier-protein] reductase (NADH) (n-C14:0), EC 1.3.1.9
   H+ + NADH + trans-Tetradec-2-enoyl-[acyl-carrier protein] -> Myristoyl-ACP (n-C14:0ACP) + NAD+  (cytoplasm)
   Genes: HH_RS06345

102. 3-oxoacyl-[acyl-carrier-protein] synthase (n-C16:0), EC 2.3.1.41
   H+ + Malonyl-[acyl-carrier protein] + Myristoyl-ACP (n-C14:0ACP) -> 3-Oxohexadecanoyl-[acyl-carrier protein] + acyl carrier protein + CO2  (cytoplasm)
   Genes: HH_RS03380 and HH_RS03605

103. 3-oxoacyl-[acyl-carrier-protein] reductase (n-C16:0), EC 1.1.1.100
   3-Oxohexadecanoyl-[acyl-carrier protein] + H+ + NADPH <-> R-3-hydroxypalmitoyl-[acyl-carrier protein] + NADP+  (cytoplasm)
   Genes: HH_RS03620 or HH_RS07860 or HH_RS00470

104. 3-hydroxyacyl-[acyl-carrier-protein] dehydratase (n-C16:0), EC 4.2.1.59
   R-3-hydroxypalmitoyl-[acyl-carrier protein] -> H2O + trans-Hexadec-2-enoyl-[acyl-carrier protein]  (cytoplasm)

105. enoyl-[acyl-carrier-protein] reductase (NADH) (n-C16:0), EC 1.3.1.9
   H+ + NADH + trans-Hexadec-2-enoyl-[acyl-carrier protein] -> NAD+ + Palmitoyl-ACP (n-C16:0ACP)  (cytoplasm)
   Genes: HH_RS06345

106. 3-oxoacyl-[acyl-carrier-protein] synthase (n-C18:0), EC 2.3.1.41
   H+ + Malonyl-[acyl-carrier protein] + Palmitoyl-ACP (n-C16:0ACP) -> 3-Oxooctadecanoyl-[acyl-carrier protein] + acyl carrier protein + CO2  (cytoplasm)
   Genes: HH_RS03605 and HH_RS03380

107. 3-oxoacyl-[acyl-carrier-protein] reductase (n-C18:0), EC 1.1.1.100
   3-Oxooctadecanoyl-[acyl-carrier protein] + H+ + NADPH <-> (R)-3-Hydroxyoctadecanoyl-[acyl-carrier protein] + NADP+  (cytoplasm)
   Genes: HH_RS03620 or HH_RS07860 or HH_RS00470

108. 3-hydroxyacyl-[acyl-carrier-protein] dehydratase (n-C18:0), EC 4.2.1.59
   (R)-3-Hydroxyoctadecanoyl-[acyl-carrier protein] -> H2O + trans-octadec-2-enoyl-[acyl-carrier protein]  (cytoplasm)

109. enoyl-[acyl-carrier-protein] reductase (NADH) (n-C18:0), EC 1.3.1.9
   H+ + NADH + trans-octadec-2-enoyl-[acyl-carrier protein] -> NAD+ + Octadecanoyl-ACP (n-C18:0ACP)  (cytoplasm)
   Genes: HH_RS06345

Subsystem: Fatty acid synthesis